A KEGG organism pathway
Organism: Puma concolor (puma) (Eukaryotes > Animals > Mammals > Carnivora)
The steps and any description are KEGG's general ones. This genome's genes are matched to them by orthology.

[Interactions and regulation (reference wiring, genes placed by orthology)]
- DCHS2/DCHS1 indirectly activates the complex of WWC1 + NF2 + FRMD6.
- RASSF1 activates STK3.
- STK3 activates LATS1/LATS2 and MOB1A/MOB1B by phosphorylation.
- LATS1/LATS2 inhibits YAP1/WWTR1 by phosphorylation.
- RASSF6 inhibits STK3.
- FAT4 indirectly activates the complex of WWC1 + NF2 + FRMD6.
- CSNK1E indirectly activates the complex of WWC1 + NF2 + FRMD6.
- WWC1 indirectly activates the complex of SAV1 + STK3.
- RASSF2/RASSF4 inhibits STK3.
- LATS1/LATS2 inhibits YAP1 by phosphorylation.
- AJUBA inhibits SAV1 and LATS1/LATS2.
- YAP1/WWTR1 binds TEAD3 group (TEAD3, TEAD2, TEAD1, TEAD4).
- DCHS2/DCHS1 indirectly activates the complex of WWC1 + NF2.
- FAT4 indirectly activates the complex of WWC1 + NF2.
- CSNK1E indirectly activates the complex of WWC1 + NF2.
- WWC1 indirectly activates the complex of SAV1 + STK3.
- YAP1 binds TEAD3 group.
- LATS1/LATS2 inhibits YAP1.
- PAK1 indirectly activates TEAD3 group.

[Genes]
- DCHS2 (112858376): protocadherin-23 [K16507]
- DCHS1 (112865559): LOW QUALITY PROTEIN: protocadherin-16 [K16507]
- FAT4 (112858296): protocadherin Fat 4 isoform X1 [K16669]
- CSNK1E (112863936): casein kinase I [K08960; EC 2.7.11.1]
- NF2 (112870346): merlin isoform X1 [K16684]
- WWC1 (112860514): protein KIBRA [K16685]
- FRMD6 (112856012): FERM domain-containing protein 6 isoform X1 [K16822]
- RASSF1 (112852552): ras association domain-containing protein 1 isoform X1 [K09850]
- RASSF6 (112858485): ras association domain-containing protein 6 [K09854]
- STK3 (112859299): serine/threonine-protein kinase 3 [K04412]
- SAV1 (112855762): protein salvador homolog 1 [K16686]
- LATS1 (112862275): serine/threonine-protein kinase LATS1 [K08791; EC 2.7.11.1]
- LATS2 (112861116): serine/threonine-protein kinase LATS2 [K08791; EC 2.7.11.1]
- MOB1A (112868991): MOB kinase activator 1A isoform X1 [K06685]
- MOB1B (112858064): MOB kinase activator 1B isoform X1 [K06685]
- AJUBA (112856102): LIM domain-containing protein ajuba isoform X1 [K16682]
- YAP1 (112865901): transcriptional coactivator YAP1 [K16687]
- WWTR1 (112849488): WW domain-containing transcription regulator protein 1 [K16820]
- TEAD3 (112862840): transcriptional enhancer factor TEF-5 [K09448]
- TEAD2 (112850996): transcriptional enhancer factor TEF-4 isoform X1 [K09448]
- TEAD1 (112865305): transcriptional enhancer factor TEF-1 [K09448]
- TEAD4 (112867920): transcriptional enhancer factor TEF-3 [K09448]
- RASSF2 (112869583): ras association domain-containing protein 2 [K09851]
- RASSF4 (112854595): ras association domain-containing protein 4 [K09851]
- PAK1 (112865943): serine/threonine-protein kinase PAK 1 [K04409; EC 2.7.11.1]

The pathway described above: Hippo signaling pathway - multiple species - Puma concolor (puma)
KEGG pathway pcoo04392
Class: Environmental Information Processing > Signal transduction

Hippo signaling pathways control diverse aspects of cell proliferation, survival, and morphogenesis in eukaryotes. The core organization of these networks is conserved over a billion years of evolution, with related forms described in animals and fungi. In Drosophila and mammals, Hippo/MST co-operate with Mats/Mob1 and Salvador/WW45 to activate Warts/LATS, which negatively regulates Yorkie/YAP. Yorkie/YAP interact with Scalloped/TEAD to promote gene transcriptions and control organ size through the balance between cell proliferation and apoptosis. In C. elegans, WTS-1 YAP-1 EGL-44 axis is conserved and regulates thermotolerance and healthy lifespan. In S. cerevisiae, the LATS-related Dbf2 or Dbf20 kinase in complex with Mob1 controls mitotic exit and cytokinesis, and the Hippo/MST family of kinases, STE-20, modulates Tec1, the putative yeast TEAD ortholog.

[Related pathways]
- Hippo signaling pathway
